Lipoprotein biosynthesis (N-acyl transfer) in Pseudooceanicola algae

Class: Protein modification. Proteins placed by automatic annotation (unreviewed entries).

Member: apolipoprotein N-acyltransferase (EC 2.3.1.269). Genes: lnt (PSAL_031520, A0A418SJI2)
  N-terminal S-1,2-diacyl-sn-glyceryl-L-cysteinyl-[lipoprotein] + a glycerophospholipid = N-acyl-S-1,2-diacyl-sn-glyceryl-L-cysteinyl-[lipoprotein] + a 2-acyl-sn-glycero-3-phospholipid + H(+) [RHEA:48228]
